# One carbon pool by folate - Virgibacillus salidurans
KEGG pathway vik00670
Organism: Virgibacillus salidurans (Prokaryotes > Bacteria > Bacilli > Virgibacillus)
The steps and any description are KEGG's general ones. This genome's genes are matched to them by orthology.
Class: Metabolism > Metabolism of cofactors and vitamins

C1-unit interconversion, prokaryotes (module M00140, complete in this genome)
1) Tetrahydrofolate <=> 5,10-Methylenetetrahydrofolate. 5,10-Methylenetetrahydrofolate + Glycine + H2O <=> Tetrahydrofolate + L-Serine (R00945, EC 2.1.2.1). Catalysed by glycine hydroxymethyltransferase: KFZ58_16730.
2) 5,10-Methylenetetrahydrofolate <=> 5,10-Methenyltetrahydrofolate. 5,10-Methylenetetrahydrofolate + NADP+ <=> 5,10-Methenyltetrahydrofolate + NADPH (R01220, EC 1.5.1.5). Catalysed by methylenetetrahydrofolate dehydrogenase (NADP+) / methenyltetrahydrofolate cyclohydrolase: folD (KFZ58_10170).
3) 5,10-Methenyltetrahydrofolate <=> 10-Formyltetrahydrofolate. 5,10-Methenyltetrahydrofolate + H2O <=> 10-Formyltetrahydrofolate + H+ (R01655, EC 3.5.4.9). Catalysed by methylenetetrahydrofolate dehydrogenase (NADP+) / methenyltetrahydrofolate cyclohydrolase: folD.
4) 10-Formyltetrahydrofolate <=> Tetrahydrofolate. Tetrahydrofolate + Formate + ATP <=> ADP + Orthophosphate + 10-Formyltetrahydrofolate (R00943, EC 6.3.4.3). Catalysed by formate--tetrahydrofolate ligase: KFZ58_09495.

Betaine biosynthesis, choline => betaine (module M00555, complete in this genome)
1) Choline => Betaine aldehyde. Choline + Acceptor <=> Betaine aldehyde + Reduced acceptor (R01025, EC 1.1.99.1). Catalysed by choline dehydrogenase: betA (KFZ58_15270).
2) Betaine aldehyde => Betaine. Betaine aldehyde + NAD+ + H2O <=> Betaine + NADH + 2 H+ (R02565, EC 1.2.1.8). Catalysed by betaine-aldehyde dehydrogenase: betB (KFZ58_15000), betB (KFZ58_15275). Alternatively: Betaine aldehyde + NADP+ + H2O <=> Betaine + NADPH + 2 H+ (R02566, EC 1.2.1.8). Catalysed by betaine-aldehyde dehydrogenase: betB.

Further reactions
Betaine => N,N-Dimethylglycine. Betaine + L-Homocysteine <=> N,N-Dimethylglycine + L-Methionine (R02821, EC 2.1.1.5). Catalysed by betaine-homocysteine S-methyltransferase: KFZ58_07585.
L-Cystathionine => L-Cysteine. L-Cystathionine + H2O <=> L-Cysteine + Ammonia + 2-Oxobutanoate (R01001, EC 4.4.1.1). Catalysed by cystathionine gamma-lyase / homocysteine desulfhydrase: KFZ58_06635.
L-Methionine => S-Adenosyl-L-methionine. Orthophosphate + Diphosphate + S-Adenosyl-L-methionine <=> ATP + L-Methionine + H2O (R00177, EC 2.5.1.6). Catalysed by S-adenosylmethionine synthetase: metK (KFZ58_11920).
5,10-Methylenetetrahydrofolate <=> Dihydrofolate. dUMP + 5,10-Methylenetetrahydrofolate <=> Dihydrofolate + dTMP (R02101, EC 2.1.1.45). Catalysed by thymidylate synthase: KFZ58_09485.
Dihydrofolate <=> Tetrahydrofolate. Tetrahydrofolate + NAD+ <=> Dihydrofolate + NADH + H+ (R00936, EC 1.5.1.3). Catalysed by dihydrofolate reductase: KFZ58_09480.
Dihydrofolate <=> Tetrahydrofolate. Tetrahydrofolate + NADP+ <=> Dihydrofolate + NADPH + H+ (R00939, EC 1.5.1.3). Catalysed by dihydrofolate reductase: KFZ58_09480.
Folinic acid => 5,10-Methenyltetrahydrofolate. ATP + Folinic acid + H+ <=> ADP + Orthophosphate + 5,10-Methenyltetrahydrofolate (R02301, EC 6.3.3.2). Catalysed by 5-formyltetrahydrofolate cyclo-ligase: KFZ58_10410.
5,10-Methenyltetrahydrofolate => Tetrahydrofolate. 5'-Phosphoribosylglycinamide + 5,10-Methenyltetrahydrofolate + H2O <=> 5'-Phosphoribosyl-N-formylglycinamide + Tetrahydrofolate (R04326, EC 2.1.2.2). Catalysed by phosphoribosylglycinamide formyltransferase 1: purN (KFZ58_04870).
10-Formyltetrahydrofolate => Tetrahydrofolate. 10-Formyltetrahydrofolate + H2O <=> Formate + Tetrahydrofolate (R00944, EC 3.5.1.10). Catalysed by formyltetrahydrofolate deformylase: purU (KFZ58_14680).
10-Formyltetrahydrofolate <=> Tetrahydrofolate. 10-Formyltetrahydrofolate + 5'-Phosphoribosylglycinamide <=> Tetrahydrofolate + 5'-Phosphoribosyl-N-formylglycinamide (R04325, EC 2.1.2.2). Catalysed by phosphoribosylglycinamide formyltransferase 1: purN.
Folate => Tetrahydrofolate. Tetrahydrofolate + 2 NAD+ <=> Folate + 2 NADH + 2 H+ (R00937, EC 1.5.1.3). Catalysed by dihydrofolate reductase: KFZ58_09480.
Folate => Tetrahydrofolate. Tetrahydrofolate + 2 NADP+ <=> Folate + 2 NADPH + 2 H+ (R00940, EC 1.5.1.3). Catalysed by dihydrofolate reductase: KFZ58_09480.
Folate <=> Dihydrofolate. Dihydrofolate + NAD+ <=> Folate + NADH + H+ (R02235, EC 1.5.1.3). Catalysed by dihydrofolate reductase: KFZ58_09480.
Folate <=> Dihydrofolate. Dihydrofolate + NADP+ <=> Folate + NADPH + H+ (R02236, EC 1.5.1.3). Catalysed by dihydrofolate reductase: KFZ58_09480.

Other genes on the map
gcvPA (KFZ58_10305): aminomethyl-transferring glycine dehydrogenase subunit GcvPA [K00282; EC 1.4.4.2]
gcvPB (KFZ58_10300): aminomethyl-transferring glycine dehydrogenase subunit GcvPB [K00283; EC 1.4.4.2]
lpdA (KFZ58_08115): dihydrolipoyl dehydrogenase [K00382; EC 1.8.1.4]
lpdA (KFZ58_10090): dihydrolipoyl dehydrogenase [K00382; EC 1.8.1.4]
gcvH (KFZ58_12420): glycine cleavage system protein GcvH [K02437]

Modules complete in this genome
C1-unit interconversion, prokaryotes (M00140)
Betaine biosynthesis, choline => betaine (M00555)
